Carbamoyl phosphate degradation in Pelosinus fermentans B4

Class: Metabolic intermediate metabolism. Proteins placed by automatic annotation (unreviewed entries).

Sub-pathway: CO(2) and NH(3) from carbamoyl phosphate
Step 1 of 1: carbamate kinase (EC 2.7.2.2). Genes: FB4_3742 (I9LB88)
  hydrogencarbonate + NH4(+) + ATP = carbamoyl phosphate + ADP + H2O + H(+) [RHEA:10152]
